L-serine biosynthesis in Rissa tridactyla

Class: Amino-acid biosynthesis. Proteins placed by automatic annotation (unreviewed entries).

Sub-pathway: L-serine from 3-phospho-D-glycerate
Step 1 of 3: phosphoglycerate dehydrogenase (EC 1.1.1.95). Genes: Phgdh (RISTRI_R02834, A0A7L3SW13)
  (2R)-3-phosphoglycerate + NAD(+) = 3-phosphooxypyruvate + NADH + H(+) [RHEA:12641]
Step 2 of 3: phosphoserine transaminase (EC 2.6.1.52). Genes: Psat1 (RISTRI_R13496, A0A7L3T7U7)
  O-phospho-L-serine + 2-oxoglutarate = 3-phosphooxypyruvate + L-glutamate [RHEA:14329]
Step 3 of 3: phosphoserine phosphatase (EC 3.1.3.3). Genes: Psph (RISTRI_R00596, A0A7L3T151)
  O-phospho-D-serine + H2O = D-serine + phosphate [RHEA:24873]
  O-phospho-L-serine + H2O = L-serine + phosphate [RHEA:21208]
